One subsystem of EMBL GEMs Agrococcus baldri IAM 15147, a genome-scale metabolic model of Agrococcus baldri IAM 15147: 4 reactions and 3 genes.
The model file names no subsystems; reactions are grouped by the subsystem or pathway that their identifiers have in BiGG, VMH, KEGG or MetaCyc, so a group may be only a fragment of its pathway.

1. Glycine C acetyltransferase  irreversible, EC 2.3.1.37
   L-2-Amino-3-oxobutanoate + CoA → Acetyl-CoA + Glycine  (cytosol)
   Genes: WP_092916622.1

2. HSDx, EC 1.1.1.3
   L-Homoserine + NAD+ ⇌ L-Aspartate 4-semialdehyde + H+ + NADH  (cytosol)
   Genes: WP_092915029.1

3. L-allo-Threonine Aldolase, EC 4.1.2.5
   L-Allo-threonine → Acetaldehyde + Glycine  (cytosol)
   Genes: WP_092916866.1

4. Threonine aldolase, EC 4.1.2.5
   L-Threonine → Acetaldehyde + Glycine  (cytosol)
   Genes: WP_092916866.1

Subsystem: Glycine, serine, alanine, and threonine metabolism